pyruvate fermentation to ethanol III

Organism: Yersinia pestis CO92
Source: YPES214092Cyc 21.5 (computationally predicted pathway/genome database)

Reaction steps:
1. pyruvate + coenzyme A + 2 oxidized ferredoxin [iron-sulfur] cluster <=> acetyl-CoA + CO2 + 2 reduced ferredoxin [iron-sulfur] cluster + H+ (EC 1.2.7.1; PYRUFLAVREDUCT-RXN)
   enzyme: pyruvate-flavodoxin oxidoreductase, encoded by nifJ (YPO2334)
2. acetyl-CoA + NADH + H+ <=> acetaldehyde + coenzyme A + NAD+ (EC 1.2.1.10; ACETALD-DEHYDROG-RXN)
   enzyme: aldehyde dehydrogenase, encoded by YPO1290, YPO2577
3. acetaldehyde + NADH + H+ <=> ethanol + NAD+ (EC 1.1.1.1; ALCOHOL-DEHYDROG-RXN)
   enzyme: alcohol dehydrogenase, encoded by YPO1502
   enzyme: bifunctional acetaldehyde-CoA/alcohol dehydrogenase, encoded by adhE (YPO2180)

Genes (5): nifJ, YPO_RS07435, YPO_RS13845, YPO_RS08490, adhE

Identifier: PWY-6587
Pathway class: Pyruvate Fermentation to Ehanol
Linked pathways: pyruvate -> glycolysis I (from glucose-6P)
Evidence: computational
